XMP biosynthesis via de novo pathway in Malaciobacter halophilus

Class: Purine metabolism. Proteins placed by automatic annotation (unreviewed entries).

Sub-pathway: XMP from IMP
Step 1 of 1: IMP dehydrogenase (EC 1.1.1.205). Genes: guaB (CP960_01425, A0A2N1J613)
  IMP + NAD(+) + H2O = XMP + NADH + H(+) [RHEA:11708]
